Organism: Triticum aestivum
Source: MapMan bin assignment (PLAZA 5.0)

Genes assigned to this bin (6):
LOC123087638, LOC123114296, LOC123114297, LOC123123786, LOC123123787, TraesCS4A03G0841500

MapMan bin: Lipid metabolism > fatty acid biosynthesis > plastidial fatty acid synthase (ptFAS) system > elongation of exogenous fatty acid chains > medium-chain acyl-ACP synthetase
Identifier: 5.1.4.6.1
Parent bin: Lipid metabolism > fatty acid biosynthesis > plastidial fatty acid synthase (ptFAS) system > elongation of exogenous fatty acid chains
